UMP biosynthesis via de novo pathway in Clostridium tyrobutyricum DIVETGP

Class: Pyrimidine metabolism. Proteins placed by automatic annotation (unreviewed entries).

Sub-pathway: (S)-dihydroorotate from bicarbonate
Step 1 of 3: carbamoyl-phosphate synthase (glutamine-hydrolyzing) (EC 6.3.5.5); glutaminase (EC 3.5.1.2). Genes: carA (CTDIVETGP_1181, W6N4K1), carA (CTDIVETGP_2698, W6N7B0)
  hydrogencarbonate + L-glutamine + 2 ATP + H2O = carbamoyl phosphate + L-glutamate + 2 ADP + phosphate + 2 H(+) [RHEA:18633]
  L-glutamine + H2O = L-glutamate + NH4(+) [RHEA:15889]
Step 1 of 3: carbamoyl-phosphate synthase (glutamine-hydrolyzing) (EC 6.3.5.5); carbamoyl-phosphate synthase (ammonia) (EC 6.3.4.16). Genes: carB (CTDIVETGP_1180, W6N4Z9), carB (CTDIVETGP_2699, W6NAN8)
  hydrogencarbonate + L-glutamine + 2 ATP + H2O = carbamoyl phosphate + L-glutamate + 2 ADP + phosphate + 2 H(+) [RHEA:18633]
  hydrogencarbonate + NH4(+) + 2 ATP = carbamoyl phosphate + 2 ADP + phosphate + 2 H(+) [RHEA:18029]
Step 2 of 3: aspartate carbamoyltransferase (EC 2.1.3.2). Genes: pyrB (CTDIVETGP_3001, W6N8M3)
  carbamoyl phosphate + L-aspartate = N-carbamoyl-L-aspartate + phosphate + H(+) [RHEA:20013]
Step 3 of 3: dihydroorotase (EC 3.5.2.3). Genes: pyrC (CTDIVETGP_0613, W6N2E3)
  (S)-dihydroorotate + H2O = N-carbamoyl-L-aspartate + H(+) [RHEA:24296]

Sub-pathway: orotate from (S)-dihydroorotate (NAD(+) route)
Step 1 of 1: dihydroorotate dehydrogenase (NAD(+)) (EC 1.3.1.14). Genes: pyrD (CTDIVETGP_2997, W6NM81)
  (S)-dihydroorotate + NAD(+) = orotate + NADH + H(+) [RHEA:13513]
  (S)-dihydroorotate + A = orotate + AH2 [RHEA:18073]

Sub-pathway: UMP from orotate
Step 1 of 2: orotate phosphoribosyltransferase (EC 2.4.2.10). Genes: pyrE (CTDIVETGP_2996, W6N8L8)
  orotidine 5'-phosphate + diphosphate = orotate + 5-phospho-alpha-D-ribose 1-diphosphate [RHEA:10380]
Step 2 of 2: orotidine-5'-phosphate decarboxylase (EC 4.1.1.23). Genes: pyrF (CTDIVETGP_2999, W6NBI8)
  orotidine 5'-phosphate + H(+) = UMP + CO2 [RHEA:11596]

Not placed at a step:
Other members. Genes: pyrK (CTDIVETGP_2998, W6N818)
